Glycogen metabolism in Penelope pileata

Class: Glycan biosynthesis. Proteins placed by automatic annotation (unreviewed entries).

Other members. Genes: Phkb (PENPIL_R09340, A0A851NB86), Phka1 (PENPIL_R13225, A0A851NDK0), Phka2 (PENPIL_R12587, A0A851NTA5)
